Malonyl-CoA biosynthesis in Pseudomonas jilinensis

Class: Lipid metabolism. Proteins placed by automatic annotation (unreviewed entries).

Sub-pathway: malonyl-CoA from acetyl-CoA
Step 1 of 1: biotin carboxylase (EC 6.3.4.14). Genes: accC (C2846_01140, A0A396S2E0)
  N(6)-biotinyl-L-lysyl-[protein] + hydrogencarbonate + ATP = N(6)-carboxybiotinyl-L-lysyl-[protein] + ADP + phosphate + H(+) [RHEA:13501]
Step 1 of 1: acetyl-CoA carboxytransferase (EC 2.1.3.15). Genes: accD (C2846_10275, A0A396RXB7), accA (C2846_06845, A0A396S6D4)
  N(6)-carboxybiotinyl-L-lysyl-[protein] + acetyl-CoA = N(6)-biotinyl-L-lysyl-[protein] + malonyl-CoA [RHEA:54728]

Not placed at a step:
Other members. Genes: C2846_04875 (A0A396SFI9)
